Organism: Desulforapulum autotrophicum HRM2. Proteins placed by automatic annotation (unreviewed entries).

Member: methylenetetrahydrofolate reductase (NADH) (EC 1.5.1.54); methylenetetrahydrofolate reductase [NAD(P)H] (EC 1.5.1.20). Genes: metF1 (HRM2_16730, C0QAY2), HRM2_00740 (C0QE80), HRM2_06100 (C0QIT4), metF2 (HRM2_30790, C0QKS2), metF3 (HRM2_30860, C0QKS9), metF4 (HRM2_30900, C0QKT3)
  (6S)-5-methyl-5,6,7,8-tetrahydrofolate + NAD(+) = (6R)-5,10-methylene-5,6,7,8-tetrahydrofolate + NADH + H(+) [RHEA:19821]

Pathway: tetrahydrofolate interconversion (one-carbon metabolism) in Desulforapulum autotrophicum HRM2.
